A KEGG organism pathway
Organism: Pseudomonas tritici (Prokaryotes > Bacteria > other Gammaproteobacteria > Pseudomonas)
Genes are placed on KEGG's reference pathway by orthology. The organism may not use every step.

Reaction sequence 1
1) L-Methionine => S-Adenosyl-L-methionine. Orthophosphate + Diphosphate + S-Adenosyl-L-methionine <=> ATP + L-Methionine + H2O (R00177, EC 2.5.1.6). Catalysed by S-adenosylmethionine synthetase: metK (HU722_0027540).
2) S-Adenosyl-L-methionine => S-Adenosyl-L-homocysteine. S-Adenosyl-L-methionine + DNA cytosine <=> S-Adenosyl-L-homocysteine + 5-Methylcytosine in DNA (R04858, EC 2.1.1.37). Catalysed by DNA (cytosine-5)-methyltransferase 1: HU722_0000840.
3) S-Adenosyl-L-homocysteine => L-Homocysteine. S-Adenosyl-L-homocysteine + H2O <=> Adenosine + L-Homocysteine (R00192, EC 3.13.2.1). Catalysed by adenosylhomocysteinase: ahcY (HU722_0027595).
4) L-Serine + L-Homocysteine => L-Cystathionine. L-Serine + L-Homocysteine <=> L-Cystathionine + H2O (R01290, EC 4.2.1.22). Catalysed by cystathionine beta-synthase: HU722_0011440, HU722_0016165.

Reaction sequence 2
1) L-Serine <=> O-Acetyl-L-serine. L-Serine + Acetyl-CoA <=> O-Acetyl-L-serine + CoA (R00586, EC 2.3.1.30). Catalysed by serine O-acetyltransferase: HU722_0021810, cysE (HU722_0024210), HU722_0002200.
2) O-Acetyl-L-serine + Hydrogen sulfide => L-Cysteine. O-Acetyl-L-serine + Hydrogen sulfide <=> L-Cysteine + Acetate (R00897, EC 2.5.1.47). Catalysed by cysteine synthase: HU722_0021805, HU722_0007745, cysK (HU722_0008690).

Reaction sequence 3 (genes listed for only part of it)
1) L-Aspartate => 4-Phospho-L-aspartate. ATP + L-Aspartate <=> ADP + 4-Phospho-L-aspartate (R00480, EC 2.7.2.4). Catalysed by aspartate kinase: HU722_0022660.
2) 4-Phospho-L-aspartate => L-Aspartate 4-semialdehyde. L-Aspartate 4-semialdehyde + Orthophosphate + NADP+ <=> 4-Phospho-L-aspartate + NADPH + H+ (R02291, EC 1.2.1.11). Catalysed by aspartate-semialdehyde dehydrogenase: asd (HU722_0019435).
3) L-Aspartate 4-semialdehyde <=> L-Homoserine. L-Homoserine + NAD+ <=> L-Aspartate 4-semialdehyde + NADH + H+ (R01773, EC 1.1.1.3). Catalysed by homoserine dehydrogenase: HU722_0023885. Alternatively: L-Homoserine + NADP+ <=> L-Aspartate 4-semialdehyde + NADPH + H+ (R01775, EC 1.1.1.3). Catalysed by homoserine dehydrogenase: HU722_0023885.
4) L-Homoserine <=> O-Succinyl-L-homoserine. Succinyl-CoA + L-Homoserine <=> CoA + O-Succinyl-L-homoserine (R01777, EC 2.3.1.46). Catalysed by homoserine O-acetyltransferase/O-succinyltransferase: HU722_0027830.
5) O-Succinyl-L-homoserine => L-Cystathionine. Reaction R03260. No gene is listed for this step.
6) From the product of step 3: L-Homoserine => O-Phospho-L-homoserine. Reaction R01771. No gene is listed for this step.
7) O-Phospho-L-homoserine => L-Cystathionine. Reaction R13363. No gene is listed for this step.
8) L-Cystathionine => L-Homocysteine. L-Cystathionine + H2O <=> L-Homocysteine + Ammonia + Pyruvate (R01286, EC 4.4.1.13). Catalysed by cysteine-S-conjugate beta-lyase: HU722_0013935.
9) L-Homocysteine => L-Methionine. 5-Methyltetrahydrofolate + L-Homocysteine <=> Tetrahydrofolate + L-Methionine (R00946, EC 2.1.1.13). Catalysed by 5-methyltetrahydrofolate--homocysteine methyltransferase: metH (HU722_0013160). Alternatively: 5-Methyltetrahydropteroyltri-L-glutamate + L-Homocysteine <=> Tetrahydropteroyltri-L-glutamate + L-Methionine (R04405, EC 2.1.1.14). Catalysed by 5-methyltetrahydropteroyltriglutamate--homocysteine methyltransferase: metE (HU722_0017295).

Further reactions
  5'-Methylthioadenosine => S-Methyl-5-thio-D-ribose 1-phosphate. 5'-Methylthioadenosine + Orthophosphate <=> Adenine + S-Methyl-5-thio-D-ribose 1-phosphate (R01402, EC 2.4.2.28). Catalysed by purine-nucleoside/S-methyl-5'-thioadenosine phosphorylase / adenosine deaminase: pgeF (HU722_0004705), pgeF (HU722_0005105).
  S-Methyl-5-thio-D-ribose 1-phosphate <=> S-Methyl-5-thio-D-ribulose 1-phosphate (R04420, EC 5.3.1.23). Catalysed by methylthioribose-1-phosphate isomerase: mtnA (HU722_0009175).
  2-Hydroxy-3-keto-5-methylthiopentenyl-1-phosphate => 1,2-Dihydroxy-5-(methylthio)pent-1-en-3-one. 2-Hydroxy-3-keto-5-methylthiopentenyl-1-phosphate + H2O <=> 1,2-Dihydroxy-5-(methylthio)pent-1-en-3-one + Orthophosphate (R07394, EC 3.1.3.87). Catalysed by 2-hydroxy-3-keto-5-methylthiopentenyl-1-phosphate phosphatase: HU722_0006800.
  1,2-Dihydroxy-5-(methylthio)pent-1-en-3-one => 4-Methylthio-2-oxobutanoic acid. 1,2-Dihydroxy-5-(methylthio)pent-1-en-3-one + Oxygen <=> 4-Methylthio-2-oxobutanoic acid + Formate (R07364, EC 1.13.11.54). Catalysed by 1,2-dihydroxy-3-keto-5-methylthiopentene dioxygenase: HU722_0020210.
  4-Methylthio-2-oxobutanoic acid => L-Methionine. 4-Methylthio-2-oxobutanoic acid + L-Glutamate <=> L-Methionine + 2-Oxoglutarate (R07396, EC 2.6.1.57). Catalysed by aromatic-amino-acid transaminase: HU722_0019530.
  L-Cystathionine <=> L-Cysteine. L-Cystathionine + H2O <=> L-Cysteine + Ammonia + 2-Oxobutanoate (R01001, EC 4.4.1.1). Catalysed by cystathionine gamma-lyase: HU722_0016170.
  Methanethiol => L-Methionine. O-Acetyl-L-homoserine + Methanethiol <=> L-Methionine + Acetate (R00651, EC 2.5.1.49). Catalysed by O-acetylhomoserine (thiol)-lyase: HU722_0003185.
  5'-Methylthioadenosine => 5'-S-Methyl-5'-thioinosine. 5'-Methylthioadenosine + H2O <=> 5'-S-Methyl-5'-thioinosine + Ammonia (R09660, EC 3.5.4.31). Catalysed by 5-methylthioadenosine/S-adenosylhomocysteine deaminase: HU722_0009170.
  S-Adenosyl-L-methionine => N-Acyl-L-homoserine lactone + 5'-Methylthioadenosine. Acyl-[acyl-carrier protein] + S-Adenosyl-L-methionine <=> Acyl-carrier protein + 5'-Methylthioadenosine + N-Acyl-L-homoserine lactone (R08940, EC 2.3.1.184). Catalysed by acyl homoserine lactone synthase: HU722_0016530.
  1,2-Dihydroxy-5-(methylthio)pent-1-en-3-one => 3-(Methylthio)propanoate. 1,2-Dihydroxy-5-(methylthio)pent-1-en-3-one + Oxygen <=> 3-(Methylthio)propanoate + Formate + CO (R07363, EC 1.13.11.53). Catalysed by 1,2-dihydroxy-3-keto-5-methylthiopentene dioxygenase: HU722_0020210.
  S-Inosyl-L-homocysteine => S-Adenosyl-L-homocysteine. S-Adenosyl-L-homocysteine + H2O <=> S-Inosyl-L-homocysteine + Ammonia (R00193, EC 3.5.4.28). Catalysed by 5-methylthioadenosine/S-adenosylhomocysteine deaminase: HU722_0009170.
  L-Homoserine => O-Acetyl-L-homoserine. Acetyl-CoA + L-Homoserine <=> CoA + O-Acetyl-L-homoserine (R01776, EC 2.3.1.31). Catalysed by homoserine O-acetyltransferase/O-succinyltransferase: HU722_0027830.
  O-Acetyl-L-homoserine => L-Homocysteine. O-Acetyl-L-homoserine + Hydrogen sulfide <=> L-Homocysteine + Acetate (R01287, EC 2.5.1.49). Catalysed by O-acetylhomoserine (thiol)-lyase: HU722_0003185.
  O-Acetyl-L-homoserine => L-Homocysteine. O-Acetyl-L-homoserine + Thiosulfate + Thioredoxin + H+ <=> L-Homocysteine + Sulfite + Thioredoxin disulfide + Acetate (R02026). Catalysed by O-acetylhomoserine (thiol)-lyase: HU722_0003185.
  2-Oxobutanoate <=> (S)-2-Aminobutanoate. (S)-2-Aminobutanoate + 2-Oxoglutarate <=> 2-Oxobutanoate + L-Glutamate (R10991, EC 2.6.1.42). Catalysed by branched-chain amino acid aminotransferase: HU722_0011035.
  (S)-2-Aminobutanoate => gamma-L-Glutamyl-L-2-aminobutyrate. ATP + L-Glutamate + (S)-2-Aminobutanoate <=> ADP + Orthophosphate + gamma-L-Glutamyl-L-2-aminobutyrate (R10993, EC 6.3.2.2). Catalysed by glutamate---cysteine ligase: gshA (HU722_0002235).
  gamma-L-Glutamyl-L-2-aminobutyrate => Ophthalmate. ATP + gamma-L-Glutamyl-L-2-aminobutyrate + Glycine <=> ADP + Orthophosphate + Ophthalmate (R10994, EC 6.3.2.3). Catalysed by glutathione synthase: gshB (HU722_0027765).
  O-Succinyl-L-homoserine => L-Homocysteine. O-Succinyl-L-homoserine + Hydrogen sulfide <=> L-Homocysteine + Succinate (R01288, EC 2.5.1.-). Catalysed by O-succinylhomoserine sulfhydrylase: HU722_0019385.
  L-Cysteine <=> Pyruvate. L-Cysteine + H2O <=> Hydrogen sulfide + Pyruvate + Ammonia (R00782, EC 4.4.1.1, 4.4.1.13). Catalysed by cystathionine gamma-lyase: HU722_0016170; cysteine-S-conjugate beta-lyase: HU722_0013935.
  3-Sulfino-L-alanine => 3-Sulfinylpyruvate. 3-Sulfino-L-alanine + 2-Oxoglutarate <=> 3-Sulfinylpyruvate + L-Glutamate (R02619, EC 2.6.1.1). Catalysed by aspartate aminotransferase: HU722_0019960; aspartate aminotransferase: HU722_0020975.
  Mercaptopyruvate => Pyruvate. Mercaptopyruvate + Thioredoxin <=> Hydrogen sulfide + Pyruvate + Thioredoxin disulfide (R03105, EC 2.8.1.2). Catalysed by thiosulfate/3-mercaptopyruvate sulfurtransferase: HU722_0027925, HU722_0003445.
  L-Cysteine <=> Mercaptopyruvate. L-Cysteine + 2-Oxoglutarate <=> Mercaptopyruvate + Glutamate (R00896, EC 2.6.1.1). Catalysed by aspartate aminotransferase: HU722_0019960; aspartate aminotransferase: HU722_0020975.
  L-Cysteate <=> 3-Sulfopyruvate. L-Cysteate + 2-Oxoglutarate <=> 3-Sulfopyruvate + L-Glutamate (R02433, EC 2.6.1.1). Catalysed by aspartate aminotransferase: HU722_0019960; aspartate aminotransferase: HU722_0020975.
  L-Cysteine <=> D-Cysteine (R00903, EC 5.1.1.10). Catalysed by amino-acid racemase: HU722_0015360.
  D-Cysteine => Pyruvate. D-Cysteine + H2O <=> Hydrogen sulfide + Ammonia + Pyruvate (R01874, EC 4.4.1.15). Catalysed by D-cysteine desulfhydrase: HU722_0002195.
  L-Cystine => Thiocysteine. L-Cystine + H2O <=> Pyruvate + Ammonia + Thiocysteine (R02408, EC 4.4.1.1, 4.4.1.13). Catalysed by cystathionine gamma-lyase: HU722_0016170; cysteine-S-conjugate beta-lyase: HU722_0013935.
  L-Serine => Dehydroalanine. L-Serine <=> Dehydroalanine + H2O (R00590, EC 4.3.1.17). Catalysed by L-serine dehydratase: HU722_0023360, HU722_0027385, HU722_0006400.
  O-Phospho-L-serine <=> 3-Phosphonooxypyruvate. O-Phospho-L-serine + 2-Oxoglutarate <=> 3-Phosphonooxypyruvate + L-Glutamate (R04173, EC 2.6.1.52). Catalysed by phosphoserine aminotransferase: serC (HU722_0019705), serC (HU722_0009185).
  3-Phosphonooxypyruvate <=> 3-Phospho-D-glycerate. 3-Phospho-D-glycerate + NAD+ <=> 3-Phosphonooxypyruvate + NADH + H+ (R01513, EC 1.1.1.95). Catalysed by D-3-phosphoglycerate dehydrogenase / 2-oxoglutarate reductase: serA (HU722_0028130).
  O-Phospho-L-serine => L-Cysteine. O-Phospho-L-serine + Hydrogen sulfide <=> L-Cysteine + Orthophosphate (R07274, EC 2.5.1.47). Catalysed by cysteine synthase: HU722_0021805, HU722_0007745, cysK.
  1-Aminocyclopropane-1-carboxylate => 2-Oxobutanoate. 1-Aminocyclopropane-1-carboxylate + H2O <=> 2-Oxobutanoate + Ammonia (R00997, EC 3.5.99.7). Catalysed by 1-aminocyclopropane-1-carboxylate deaminase: HU722_0018420.
  O-Acetyl-L-serine => S-Sulfo-L-cysteine. O-Acetyl-L-serine + Thiosulfate <=> S-Sulfo-L-cysteine + Acetate (R03132, EC 2.5.1.144). Catalysed by S-sulfo-L-cysteine synthase (O-acetyl-L-serine-dependent): cysM (HU722_0021195).
  L-Methionine S-oxide => L-Methionine. L-Methionine + Thioredoxin disulfide + H2O <=> L-Methionine S-oxide + Thioredoxin (R02025, EC 1.8.4.14). Catalysed by L-methionine (R)-S-oxide reductase: HU722_0009630.

This pathway is Cysteine and methionine metabolism - Pseudomonas tritici.
KEGG pathway ptrt00270
Class: Metabolism > Amino acid metabolism

Modules complete in this genome
  Cysteine biosynthesis, serine => cysteine (M00021)
  Methionine degradation (M00035)
  Cysteine biosynthesis, homocysteine + serine => cysteine (M00338)
